Pathway: Ubiquinone and other terpenoid-quinone biosynthesis - Desulfovibrio piger
KEGG pathway dpg00130
Organism: Desulfovibrio piger (Prokaryotes > Bacteria > Thermodesulfobacteriota > Desulfovibrio)
Derived from the reference map by orthology, which does not show that the pathway is active here.
Only part of this genome's gene assignments is listed here.
Class: Metabolism > Metabolism of cofactors and vitamins

Reactions:
* 4-Hydroxy-3-polyprenylbenzoate => 2-Polyprenylphenol. 2-Polyprenylphenol + CO2 <=> 4-Hydroxy-3-polyprenylbenzoate (R04985, EC 4.1.1.98). Catalysed by 4-hydroxy-3-polyprenylbenzoate decarboxylase: DESPIGER_1206; flavin prenyltransferase: DESPIGER_0993, DESPIGER_1186.
* Chorismate => 3-[(1-Carboxyvinyl)oxy]benzoate. Chorismate <=> 3-[(1-Carboxyvinyl)oxy]benzoate + H2O (R10666, EC 4.2.1.151). Catalysed by chorismate dehydratase: DESPIGER_2579.
